EMBL GEMs Olsenella scatoligenes SK9K4: Anaplerotic Reactions
Organism: Olsenella scatoligenes SK9K4
6 reactions and 6 genes.
The model file names no subsystems; reactions are grouped by the subsystem or pathway that their identifiers have in BiGG, VMH, KEGG or MetaCyc, so a group may be only a fragment of its pathway.

1. Malic enzyme (NAD), EC 1.1.1.39
   L-Malate + NAD+ -> CO2 + NADH + Pyruvate  (cytosol)
   Genes: WP_059054970.1

2. Malic enzyme (NADP), EC 1.1.1.40
   L-Malate + NADP+ -> CO2 + NADPH + Pyruvate  (cytosol)
   Genes: WP_059054970.1

3. Inorganic diphosphatase, EC 3.6.1.1
   H2O + Diphosphate -> H+ + 2 Phosphate  (cytosol)
   Genes: WP_059052805.1 or WP_059054979.1 or WP_082667166.1

4. Inorganic triphosphatase, EC 3.6.1.25
   H2O + Inorganic triphosphate -> H+ + Phosphate + Diphosphate  (cytosol)
   Genes: WP_059052805.1

5. Phosphoenolpyruvate carboxylase, EC 4.1.1.31
   CO2 + H2O + Phosphoenolpyruvate -> H+ + Oxaloacetate + Phosphate  (cytosol)
   Genes: WP_059053479.1

6. Phosphoenolpyruvate carboxykinase, EC 4.1.1.49
   ATP + Oxaloacetate -> ADP + CO2 + Phosphoenolpyruvate  (cytosol)
   Genes: WP_059054566.1